AMP biosynthesis via salvage pathway in Affinirhizobium rhizoryzae

Class: Purine metabolism. Proteins placed by automatic annotation (unreviewed entries).

Sub-pathway: AMP from ADP
Step 1 of 1: adenylate kinase (EC 2.7.4.3). Genes: adk (GGQ72_000878, A0A7W6PPZ6)
  AMP + ATP = 2 ADP [RHEA:12973]

Sub-pathway: AMP from adenine
Step 1 of 1: adenine phosphoribosyltransferase (EC 2.4.2.7). Genes: apt (GGQ72_000158, A0A7W6PPA5)
  AMP + diphosphate = 5-phospho-alpha-D-ribose 1-diphosphate + adenine [RHEA:16609]
